Organism: Spirodela polyrhiza
Source: MapMan bin assignment (PLAZA 5.0)

Genes assigned to this bin (1):
- Spipo31G0003700

MapMan bin: Protein modification > phosphorylation > TKL protein kinase superfamily > receptor-like protein kinase (RLCK-XV)
Identifier: 18.4.1.44
Parent bin: Protein modification > phosphorylation > TKL protein kinase superfamily
